Organism: Physcomitrium patens
Source: MapMan bin assignment (MapMan store resource 542)

Genes assigned to this bin (16):
pp3c22_15660v3.1, pp3c24_15670v3.1, pp3c8_21600v3.1, pp3c17_4180v3.1, pp3c20_5060v3.1, pp3c5_19590v3.1, pp3c23_20200v3.1, pp3c23_20810v3.1, pp3c25_13970v3.1, pp3c19_11220v3.1, pp3c9_2340v3.1, pp3s32_285v3.1, pp3c24_16410v3.1, pp3s30_700v3.1, pp3s58_340v3.1, pp3s32_470v3.1

MapMan bin: Enzyme classification > EC_1 oxidoreductases > EC_1.2 oxidoreductase acting on aldehyde or oxo group of donor
Identifier: 50.1.2
Parent bin: Enzyme classification > EC_1 oxidoreductases
